Pathway: Valine, leucine and isoleucine degradation - Streptomyces alboflavus
KEGG pathway salf00280
Organism: Streptomyces alboflavus (Prokaryotes > Bacteria > Actinomycetota > Streptomyces)
The steps and any description are KEGG's general ones. This genome's genes are matched to them by orthology.
Class: Metabolism > Amino acid metabolism

Propanoyl-CoA metabolism, propanoyl-CoA => succinyl-CoA (module M00741, complete in this genome):
1) Propanoyl-CoA => (S)-Methylmalonyl-CoA. ATP + Propanoyl-CoA + HCO3- <=> ADP + Orthophosphate + (S)-Methylmalonyl-CoA (R01859, EC 6.4.1.3). Catalysed by acetyl-CoA/propionyl-CoA/long-chain acyl-CoA carboxylase, biotin carboxylase, biotin carboxyl carrier protein: SMD44_04411, bccA (SMD44_05521); propionyl-CoA/long-chain acyl-CoA carboxylase carboxyl transferase subunit: SMD44_05527; acyl-CoA carboxylase epsilon subunit: SMD44_05526.
2) (S)-Methylmalonyl-CoA <=> (R)-Methylmalonyl-CoA. (R)-Methylmalonyl-CoA <=> (S)-Methylmalonyl-CoA (R02765, EC 5.1.99.1). Catalysed by methylmalonyl-CoA/ethylmalonyl-CoA epimerase: SMD44_05944.
3) (R)-Methylmalonyl-CoA <=> Succinyl-CoA (R00833, EC 5.4.99.2). Catalysed by methylmalonyl-CoA mutase: SMD44_01265, SMD44_01266.

Leucine degradation, leucine => acetoacetate + acetyl-CoA (module M00036, partly present):
1) L-Leucine <=> 4-Methyl-2-oxopentanoate. L-Leucine + 2-Oxoglutarate <=> 4-Methyl-2-oxopentanoate + L-Glutamate (R01090, EC 2.6.1.42). Catalysed by branched-chain amino acid aminotransferase: SMD44_00063, SMD44_01587, SMD44_06147, SMD44_07434, SMD44_08642.
2) 4-Methyl-2-oxopentanoate + Enzyme N6-(lipoyl)lysine => [Dihydrolipoyllysine-residue (2-methylpropanoyl)transferase] S-(3-methylbutanoyl)dihydrolipoyllysine. 4-Methyl-2-oxopentanoate + Thiamin diphosphate <=> 3-Methyl-1-hydroxybutyl-ThPP + CO2 (R07601, EC 1.2.4.4). Catalysed by 2-oxoisovalerate dehydrogenase E1 component subunit alpha: SMD44_04456, SMD44_04474; 2-oxoisovalerate dehydrogenase E1 component subunit beta: SMD44_04457, SMD44_04475. Then: 3-Methyl-1-hydroxybutyl-ThPP + Enzyme N6-(lipoyl)lysine <=> [Dihydrolipoyllysine-residue (2-methylpropanoyl)transferase] S-(3-methylbutanoyl)dihydrolipoyllysine + Thiamin diphosphate (R07602, EC 1.2.4.4). Catalysed by 2-oxoisovalerate dehydrogenase E1 component subunit alpha: SMD44_04456, SMD44_04474; 2-oxoisovalerate dehydrogenase E1 component subunit beta: SMD44_04457, SMD44_04475.
3) [Dihydrolipoyllysine-residue (2-methylpropanoyl)transferase] S-(3-methylbutanoyl)dihydrolipoyllysine => 3-Methylbutanoyl-CoA + Enzyme N6-(dihydrolipoyl)lysine. 3-Methylbutanoyl-CoA + Enzyme N6-(dihydrolipoyl)lysine <=> CoA + [Dihydrolipoyllysine-residue (2-methylpropanoyl)transferase] S-(3-methylbutanoyl)dihydrolipoyllysine (R04097, EC 2.3.1.168). Catalysed by 2-oxoisovalerate dehydrogenase E2 component (dihydrolipoyl transacylase): SMD44_04458, SMD44_04476.
4) Enzyme N6-(dihydrolipoyl)lysine => Enzyme N6-(lipoyl)lysine. Enzyme N6-(dihydrolipoyl)lysine + NAD+ <=> Enzyme N6-(lipoyl)lysine + NADH + H+ (R07618, EC 1.8.1.4). Catalysed by dihydrolipoyl dehydrogenase: SMD44_01160, SMD44_02387.
5) From the product of step 3: 3-Methylbutanoyl-CoA => 3-Methylcrotonyl-CoA. 3-Methylbutanoyl-CoA + FAD <=> 3-Methylcrotonyl-CoA + FADH2 (R04095, EC 1.3.8.7). Catalysed by acyl-CoA dehydrogenase: SMD44_00282, SMD44_01771, SMD44_06560.
6) 3-Methylcrotonyl-CoA => 3-Methylglutaconyl-CoA. ATP + 3-Methylcrotonyl-CoA + HCO3- <=> ADP + Orthophosphate + 3-Methylglutaconyl-CoA (R04138, EC 6.4.1.4). Catalysed by 3-methylcrotonyl-CoA carboxylase alpha subunit: bccA (SMD44_03075); 3-methylcrotonyl-CoA carboxylase beta subunit: SMD44_03074.
7) 3-Methylglutaconyl-CoA <=> (S)-3-Hydroxy-3-methylglutaryl-CoA. Reaction R02085. No gene is listed for this step.
8) (S)-3-Hydroxy-3-methylglutaryl-CoA => Acetoacetate. (S)-3-Hydroxy-3-methylglutaryl-CoA <=> Acetyl-CoA + Acetoacetate (R01360, EC 4.1.3.4). Catalysed by hydroxymethylglutaryl-CoA lyase: SMD44_03077.

Further reactions:
- L-Leucine <=> 4-Methyl-2-oxopentanoate. L-Leucine + H2O + NAD+ <=> 4-Methyl-2-oxopentanoate + Ammonia + NADH + H+ (R01088, EC 1.4.1.9). Catalysed by leucine dehydrogenase: SMD44_00423.
- 3-Methyl-2-oxobutanoic acid + Thiamin diphosphate => 2-Methyl-1-hydroxypropyl-ThPP. 3-Methyl-2-oxobutanoic acid + Thiamin diphosphate <=> 2-Methyl-1-hydroxypropyl-ThPP + CO2 (R07599, EC 1.2.4.4). Catalysed by 2-oxoisovalerate dehydrogenase E1 component subunit alpha: SMD44_04456, SMD44_04474; 2-oxoisovalerate dehydrogenase E1 component subunit beta: SMD44_04457, SMD44_04475.
- 2-Methyl-1-hydroxypropyl-ThPP + Enzyme N6-(lipoyl)lysine <=> [Dihydrolipoyllysine-residue (2-methylpropanoyl)transferase] S-(2-methylpropanoyl)dihydrolipoyllysine + Thiamin diphosphate (R07600, EC 1.2.4.4). Catalysed by 2-oxoisovalerate dehydrogenase E1 component subunit alpha: SMD44_04456, SMD44_04474; 2-oxoisovalerate dehydrogenase E1 component subunit beta: SMD44_04457, SMD44_04475.
- (S)-3-Methyl-2-oxopentanoic acid + Thiamin diphosphate => 2-Methyl-1-hydroxybutyl-ThPP. (S)-3-Methyl-2-oxopentanoic acid + Thiamin diphosphate <=> 2-Methyl-1-hydroxybutyl-ThPP + CO2 (R07603, EC 1.2.4.4). Catalysed by 2-oxoisovalerate dehydrogenase E1 component subunit alpha: SMD44_04456, SMD44_04474; 2-oxoisovalerate dehydrogenase E1 component subunit beta: SMD44_04457, SMD44_04475.
- Enzyme N6-(lipoyl)lysine + 2-Methyl-1-hydroxybutyl-ThPP => [Dihydrolipoyllysine-residue (2-methylpropanoyl)transferase] S-(2-methylbutanoyl)dihydrolipoyllysine + Thiamin diphosphate. 2-Methyl-1-hydroxybutyl-ThPP + Enzyme N6-(lipoyl)lysine <=> [Dihydrolipoyllysine-residue (2-methylpropanoyl)transferase] S-(2-methylbutanoyl)dihydrolipoyllysine + Thiamin diphosphate (R07604, EC 1.2.4.4). Catalysed by 2-oxoisovalerate dehydrogenase E1 component subunit alpha: SMD44_04456, SMD44_04474; 2-oxoisovalerate dehydrogenase E1 component subunit beta: SMD44_04457, SMD44_04475.
- [Dihydrolipoyllysine-residue (2-methylpropanoyl)transferase] S-(2-methylbutanoyl)dihydrolipoyllysine => (S)-2-Methylbutanoyl-CoA + Enzyme N6-(dihydrolipoyl)lysine. (S)-2-Methylbutanoyl-CoA + Enzyme N6-(dihydrolipoyl)lysine <=> CoA + [Dihydrolipoyllysine-residue (2-methylpropanoyl)transferase] S-(2-methylbutanoyl)dihydrolipoyllysine (R03174, EC 2.3.1.168). Catalysed by 2-oxoisovalerate dehydrogenase E2 component (dihydrolipoyl transacylase): SMD44_04458, SMD44_04476.
- (S)-2-Methylbutanoyl-CoA => 2-Methylbut-2-enoyl-CoA. (S)-2-Methylbutanoyl-CoA + Acceptor <=> 2-Methylbut-2-enoyl-CoA + Reduced acceptor (R03172, EC 1.3.8.5, 1.3.8.7). Catalysed by acyl-CoA dehydrogenase: SMD44_00282, SMD44_01771, SMD44_06560; short-chain 2-methylacyl-CoA dehydrogenase: acdH (SMD44_03078).
- 2-Methylbut-2-enoyl-CoA => (2S,3S)-3-Hydroxy-2-methylbutanoyl-CoA. (2S,3S)-3-Hydroxy-2-methylbutanoyl-CoA <=> 2-Methylbut-2-enoyl-CoA + H2O (R04204, EC 4.2.1.17). Catalysed by enoyl-CoA hydratase: SMD44_06051; 3-hydroxyacyl-CoA dehydrogenase / enoyl-CoA hydratase / 3-hydroxybutyryl-CoA epimerase: fadJ (SMD44_07274).
- (2S,3S)-3-Hydroxy-2-methylbutanoyl-CoA <=> 2-Methylacetoacetyl-CoA. (2S,3S)-3-Hydroxy-2-methylbutanoyl-CoA + NAD+ <=> 2-Methylacetoacetyl-CoA + NADH + H+ (R04203, EC 1.1.1.35). Catalysed by 3-hydroxyacyl-CoA dehydrogenase / enoyl-CoA hydratase / 3-hydroxybutyryl-CoA epimerase: fadJ.
- 2-Methylacetoacetyl-CoA => Propanoyl-CoA + Acetyl-CoA. Propanoyl-CoA + Acetyl-CoA <=> CoA + 2-Methylacetoacetyl-CoA (R00927, EC 2.3.1.16). Catalysed by acetyl-CoA acyltransferase: SMD44_02538, SMD44_02572, SMD44_06631, SMD44_07223.
- Acetyl-CoA <=> Acetoacetyl-CoA. 2 Acetyl-CoA <=> CoA + Acetoacetyl-CoA (R00238, EC 2.3.1.16, 2.3.1.9). Catalysed by acetyl-CoA C-acetyltransferase: SMD44_02572, SMD44_07223, SMD44_00711, SMD44_03432, SMD44_05945, SMD44_07273; acetyl-CoA acyltransferase: SMD44_02538, SMD44_02572, SMD44_06631, SMD44_07223.
- [Dihydrolipoyllysine-residue (2-methylpropanoyl)transferase] S-(2-methylpropanoyl)dihydrolipoyllysine => 2-Methylpropanoyl-CoA + Enzyme N6-(dihydrolipoyl)lysine. 2-Methylpropanoyl-CoA + Enzyme N6-(dihydrolipoyl)lysine <=> CoA + [Dihydrolipoyllysine-residue (2-methylpropanoyl)transferase] S-(2-methylpropanoyl)dihydrolipoyllysine (R02662, EC 2.3.1.168). Catalysed by 2-oxoisovalerate dehydrogenase E2 component (dihydrolipoyl transacylase): SMD44_04458, SMD44_04476.
- 2-Methylpropanoyl-CoA => 2-Methylprop-2-enoyl-CoA. 2-Methylpropanoyl-CoA + Acceptor <=> 2-Methylprop-2-enoyl-CoA + Reduced acceptor (R02661, EC 1.3.8.5, 1.3.8.7). Catalysed by acyl-CoA dehydrogenase: SMD44_00282, SMD44_01771, SMD44_06560; short-chain 2-methylacyl-CoA dehydrogenase: acdH.
- 2-Methylprop-2-enoyl-CoA => (S)-3-Hydroxyisobutyryl-CoA. 2-Methylprop-2-enoyl-CoA + H2O <=> (S)-3-Hydroxyisobutyryl-CoA (R04224, EC 4.2.1.17). Catalysed by enoyl-CoA hydratase: SMD44_06051; 3-hydroxyacyl-CoA dehydrogenase / enoyl-CoA hydratase / 3-hydroxybutyryl-CoA epimerase: fadJ.
- (S)-3-Hydroxyisobutyrate <=> (S)-Methylmalonate semialdehyde. (S)-3-Hydroxyisobutyrate + NAD+ <=> (S)-Methylmalonate semialdehyde + NADH + H+ (R05066, EC 1.1.1.31). Catalysed by 3-hydroxyisobutyrate dehydrogenase: SMD44_01280, SMD44_08363, SMD44_08486.
- (S)-Methylmalonate semialdehyde => Methylmalonate. (S)-Methylmalonate semialdehyde + NAD+ + H2O <=> Methylmalonate + NADH + H+ (R03869, EC 1.2.1.3). Catalysed by aldehyde dehydrogenase (NAD+): SMD44_00798, SMD44_01788, SMD44_02556, SMD44_04839, SMD44_05508.
- Methylmalonate => (R)-Methylmalonyl-CoA. Methylmalonate + CoA + ATP <=> (R)-Methylmalonyl-CoA + AMP + Diphosphate (R03383, EC 6.2.1.-). Catalysed by malonyl-CoA/methylmalonyl-CoA synthetase: fadD36 (SMD44_02668).
- 3-Methylcrotonyl-CoA <=> 3-Hydroxyisovaleryl-CoA. 3-Hydroxyisovaleryl-CoA <=> 3-Methylcrotonyl-CoA + H2O (R04137, EC 4.2.1.17). Catalysed by enoyl-CoA hydratase: SMD44_06051; 3-hydroxyacyl-CoA dehydrogenase / enoyl-CoA hydratase / 3-hydroxybutyryl-CoA epimerase: fadJ.
- Acetoacetate <=> Acetoacetyl-CoA. Succinyl-CoA + Acetoacetate <=> Succinate + Acetoacetyl-CoA (R00410, EC 2.8.3.5). Catalysed by 3-oxoacid CoA-transferase subunit A: SMD44_07237; 3-oxoacid CoA-transferase subunit B: SMD44_07236.
- Acetoacetate => Acetoacetyl-CoA. ATP + Acetoacetate + CoA <=> AMP + Diphosphate + Acetoacetyl-CoA (R01357, EC 6.2.1.16). Catalysed by acetoacetyl-CoA synthetase: SMD44_01406.
- L-Valine <=> 3-Methyl-2-oxobutanoic acid. L-Valine + 2-Oxoglutarate <=> 3-Methyl-2-oxobutanoic acid + L-Glutamate (R01214, EC 2.6.1.42). Catalysed by branched-chain amino acid aminotransferase: SMD44_00063, SMD44_01587, SMD44_06147, SMD44_07434, SMD44_08642.
- L-Valine <=> 3-Methyl-2-oxobutanoic acid. L-Valine + H2O + NAD+ <=> 3-Methyl-2-oxobutanoic acid + Ammonia + NADH + H+ (R01434, EC 1.4.1.23, 1.4.1.9). Catalysed by leucine dehydrogenase: SMD44_00423; valine dehydrogenase (NAD+): vdh (SMD44_04086).
- 2-Methyl-3-oxopropanoate => Propanoyl-CoA. 2-Methyl-3-oxopropanoate + CoA + NAD+ <=> Propanoyl-CoA + CO2 + NADH + H+ (R00922, EC 1.2.1.27). Catalysed by malonate-semialdehyde dehydrogenase (acetylating) / methylmalonate-semialdehyde dehydrogenase: mmsA (SMD44_03026), mmsA (SMD44_08361).
- L-Isoleucine <=> (S)-3-Methyl-2-oxopentanoic acid. L-Isoleucine + 2-Oxoglutarate <=> (S)-3-Methyl-2-oxopentanoic acid + L-Glutamate (R02199, EC 2.6.1.42). Catalysed by branched-chain amino acid aminotransferase: SMD44_00063, SMD44_01587, SMD44_06147, SMD44_07434, SMD44_08642.
- L-3-Aminoisobutanoate <=> (S)-Methylmalonate semialdehyde. L-3-Aminoisobutanoate + 2-Oxoglutarate <=> (S)-Methylmalonate semialdehyde + L-Glutamate (R04188, EC 2.6.1.22). Catalysed by 4-aminobutyrate aminotransferase / (S)-3-amino-2-methylpropionate transaminase / 5-aminovalerate transaminase: gabT (SMD44_06295).

Modules complete in this genome:
- Propanoyl-CoA metabolism, propanoyl-CoA => succinyl-CoA (M00741)
